Peptidoglycan biosynthesis in Microvirgula aerodenitrificans

Class: Cell wall biogenesis. Proteins placed by automatic annotation (unreviewed entries).

Member: D-alanine--D-alanine ligase (EC 6.3.2.4). Genes: ddl (DAI18_05195, A0A2S0PF10)
  2 D-alanine + ATP = D-alanyl-D-alanine + ADP + phosphate + H(+) [RHEA:11224]
Member: UDP-N-acetylmuramate dehydrogenase (EC 1.3.1.98). Genes: murB (DAI18_02295, A0A2S0P6S5)
  UDP-N-acetyl-alpha-D-muramate + NADP(+) = UDP-N-acetyl-3-O-(1-carboxyvinyl)-alpha-D-glucosamine + NADPH + H(+) [RHEA:12248]
Member: glutamate racemase (EC 5.1.1.3). Genes: murI (DAI18_10200, A0A2S0PAL2)
  L-glutamate = D-glutamate [RHEA:12813]
Member: UDP-N-acetylmuramoyl-L-alanine--D-glutamate ligase (EC 6.3.2.9). Genes: murD (DAI18_05215, A0A2S0P7Z3)
  UDP-N-acetyl-alpha-D-muramoyl-L-alanine + D-glutamate + ATP = UDP-N-acetyl-alpha-D-muramoyl-L-alanyl-D-glutamate + ADP + phosphate + H(+) [RHEA:16429]
Member: UDP-N-acetylglucosamine 1-carboxyvinyltransferase (EC 2.5.1.7). Genes: murA (DAI18_02635, A0A2S0PFA2)
  phosphoenolpyruvate + UDP-N-acetyl-alpha-D-glucosamine = UDP-N-acetyl-3-O-(1-carboxyvinyl)-alpha-D-glucosamine + phosphate [RHEA:18681]
Member: UDP-N-acetylmuramate--L-alanine ligase (EC 6.3.2.8). Genes: murC (DAI18_05200, A0A2S0P890)
  UDP-N-acetyl-alpha-D-muramate + L-alanine + ATP = UDP-N-acetyl-alpha-D-muramoyl-L-alanine + ADP + phosphate + H(+) [RHEA:23372]
Member: UDP-N-acetylmuramoyl-L-alanyl-D-glutamate--2,6-diaminopimelate ligase (EC 6.3.2.13). Genes: murE (DAI18_05230, A0A2S0P839)
  UDP-N-acetyl-alpha-D-muramoyl-L-alanyl-D-glutamate + meso-2,6-diaminopimelate + ATP = UDP-N-acetyl-alpha-D-muramoyl-L-alanyl-gamma-D-glutamyl-meso-2,6-diaminopimelate + ADP + phosphate + H(+) [RHEA:23676]
Member: peptidoglycan glycosyltransferase (EC 2.4.99.28). Genes: ftsW (DAI18_05210, A0A2S0P7Z6), mrdB (DAI18_05295, A0A2S0P868), DAI18_08840 (A0A2S0P9T5), mtgA (DAI18_10135, A0A2S0PAE9)
  [GlcNAc-(1->4)-Mur2Ac(oyl-L-Ala-gamma-D-Glu-L-Lys-D-Ala-D-Ala)](n)-di-trans,octa-cis-undecaprenyl diphosphate + beta-D-GlcNAc-(1->4)-Mur2Ac(oyl-L-Ala-gamma-D-Glu-L-Lys-D-Ala-D-Ala)-di-trans,octa-cis-undecaprenyl diphosphate = [GlcNAc-(1->4)-Mur2Ac(oyl-L-Ala-gamma-D-Glu-L-Lys-D-Ala-D-Ala)](n+1)-di-trans,octa-cis-undecaprenyl diphosphate + di-trans,octa-cis-undecaprenyl diphosphate + H(+) [RHEA:23708]
Member: UDP-N-acetylmuramoyl-tripeptide--D-alanyl-D-alanine ligase (EC 6.3.2.10). Genes: murF (DAI18_05225, A0A2S0P845)
  D-alanyl-D-alanine + UDP-N-acetyl-alpha-D-muramoyl-L-alanyl-gamma-D-glutamyl-meso-2,6-diaminopimelate + ATP = UDP-N-acetyl-alpha-D-muramoyl-L-alanyl-gamma-D-glutamyl-meso-2,6-diaminopimeloyl-D-alanyl-D-alanine + ADP + phosphate + H(+) [RHEA:28374]
Member: phospho-N-acetylmuramoyl-pentapeptide-transferase (EC 2.7.8.13). Genes: mraY (DAI18_05220, A0A2S0P7Z2)
  UDP-N-acetyl-alpha-D-muramoyl-L-alanyl-gamma-D-glutamyl-meso-2,6-diaminopimeloyl-D-alanyl-D-alanine + di-trans,octa-cis-undecaprenyl phosphate = di-trans,octa-cis-undecaprenyl diphospho-N-acetyl-alpha-D-muramoyl-L-alanyl-D-glutamyl-meso-2,6-diaminopimeloyl-D-alanyl-D-alanine + UMP [RHEA:28386]
Member: undecaprenyldiphospho-muramoylpentapeptide beta-N-acetylglucosaminyltransferase (EC 2.4.1.227). Genes: murG (DAI18_05205, A0A2S0PF57)
  di-trans,octa-cis-undecaprenyl diphospho-N-acetyl-alpha-D-muramoyl-L-alanyl-D-glutamyl-meso-2,6-diaminopimeloyl-D-alanyl-D-alanine + UDP-N-acetyl-alpha-D-glucosamine = di-trans,octa-cis-undecaprenyl diphospho-[N-acetyl-alpha-D-glucosaminyl-(1->4)]-N-acetyl-alpha-D-muramoyl-L-alanyl-D-glutamyl-meso-2,6-diaminopimeloyl-D-alanyl-D-alanine + UDP + H(+) [RHEA:31227]
Other members. Genes: mviN (DAI18_02440, A0A2S0P6S4), DAI18_04330 (A0A2S0P7J7), mrdA (DAI18_05290, A0A2S0P7Y9), ftsI (DAI18_05235, A0A2S0P874), DAI18_11205 (A0A2S0PB12), DAI18_11200 (A0A2S0PB29), DAI18_06930 (A0A2S0PF56), DAI18_10445 (A0A2S0PF89), DAI18_13915 (A0A2S0PFN0), DAI18_01275 (A0A2U3THD4)
